Organism: Trochodendron aralioides
Source: MapMan bin assignment (PLAZA 5.0)

Peroxisomal acetyl-CoA synthetase (2):
TAR362G0021, TAR365G0929

MapMan bin: Lipid metabolism > lipid degradation > fatty acid degradation > glyoxylate cycle > acetate-malate shunt
Identifier: 5.7.3.6.6
Parent bin: Lipid metabolism > lipid degradation > fatty acid degradation > glyoxylate cycle
Child terms with annotated genes: Lipid metabolism > lipid degradation > fatty acid degradation > glyoxylate cycle > acetate-malate shunt > peroxisomal acetyl-CoA synthetase (ACN/BZU) (2)
